# Terpenoid backbone biosynthesis - Guillardia theta
KEGG pathway gtt00900
Organism: Guillardia theta (Eukaryotes > Protists > other Eukaryota > Cryptomonads)
Projected from a reference pathway through KEGG orthologs, so not all of it need apply to this organism.
Class: Metabolism > Metabolism of terpenoids and polyketides

C5 isoprenoid biosynthesis, non-mevalonate pathway (module M00096, complete in this genome)
1. D-Glyceraldehyde 3-phosphate + Pyruvate <=> 1-Deoxy-D-xylulose 5-phosphate. Pyruvate + D-Glyceraldehyde 3-phosphate <=> 1-Deoxy-D-xylulose 5-phosphate + CO2 (R05636, EC 2.2.1.7). Catalysed by 1-deoxy-D-xylulose-5-phosphate synthase: GUITHDRAFT_84075.
2. 1-Deoxy-D-xylulose 5-phosphate => 2-C-Methyl-D-erythritol 4-phosphate. 2-C-Methyl-D-erythritol 4-phosphate + NADP+ <=> 1-Deoxy-D-xylulose 5-phosphate + NADPH + H+ (R05688, EC 1.1.1.267). Catalysed by 1-deoxy-D-xylulose-5-phosphate reductoisomerase: GUITHDRAFT_97309.
3. 2-C-Methyl-D-erythritol 4-phosphate => 4-(Cytidine 5'-diphospho)-2-C-methyl-D-erythritol. 2-C-Methyl-D-erythritol 4-phosphate + CTP <=> 4-(Cytidine 5'-diphospho)-2-C-methyl-D-erythritol + Diphosphate (R05633, EC 2.7.7.60). Catalysed by 2-C-methyl-D-erythritol 4-phosphate cytidylyltransferase: GUITHDRAFT_147863.
4. 4-(Cytidine 5'-diphospho)-2-C-methyl-D-erythritol => 2-Phospho-4-(cytidine 5'-diphospho)-2-C-methyl-D-erythritol. 4-(Cytidine 5'-diphospho)-2-C-methyl-D-erythritol + ATP <=> 2-Phospho-4-(cytidine 5'-diphospho)-2-C-methyl-D-erythritol + ADP (R05634, EC 2.7.1.148). Catalysed by 4-diphosphocytidyl-2-C-methyl-D-erythritol kinase: GUITHDRAFT_64331.
5. 2-Phospho-4-(cytidine 5'-diphospho)-2-C-methyl-D-erythritol => 2-C-Methyl-D-erythritol 2,4-cyclodiphosphate. 2-Phospho-4-(cytidine 5'-diphospho)-2-C-methyl-D-erythritol <=> 2-C-Methyl-D-erythritol 2,4-cyclodiphosphate + CMP (R05637, EC 4.6.1.12). Catalysed by 2-C-methyl-D-erythritol 2,4-cyclodiphosphate synthase: GUITHDRAFT_154316.
6. 2-C-Methyl-D-erythritol 2,4-cyclodiphosphate => 1-Hydroxy-2-methyl-2-butenyl 4-diphosphate. 2-C-Methyl-D-erythritol 2,4-cyclodiphosphate + 2 Reduced ferredoxin <=> 1-Hydroxy-2-methyl-2-butenyl 4-diphosphate + H2O + 2 Oxidized ferredoxin (R08689, EC 1.17.7.1). Catalysed by (E)-4-hydroxy-3-methylbut-2-enyl-diphosphate synthase: GUITHDRAFT_63981. Alternatively: 1-Hydroxy-2-methyl-2-butenyl 4-diphosphate + H2O + Oxidized flavodoxin <=> 2-C-Methyl-D-erythritol 2,4-cyclodiphosphate + Reduced flavodoxin (R10859, EC 1.17.7.3). Catalysed by (E)-4-hydroxy-3-methylbut-2-enyl-diphosphate synthase: GUITHDRAFT_63981.
7. 1-Hydroxy-2-methyl-2-butenyl 4-diphosphate => Isopentenyl diphosphate. 1-Hydroxy-2-methyl-2-butenyl 4-diphosphate + 2 Reduced ferredoxin + 2 H+ <=> Isopentenyl diphosphate + 2 Oxidized ferredoxin + H2O (R05884, EC 1.17.7.4). Catalysed by 4-hydroxy-3-methylbut-2-en-1-yl diphosphate reductase: GUITHDRAFT_162757.
8. Isopentenyl diphosphate <=> Dimethylallyl diphosphate (R01123, EC 5.3.3.2). Catalysed by isopentenyl-diphosphate Delta-isomerase: GUITHDRAFT_155857, GUITHDRAFT_91318.

C10-C20 isoprenoid biosynthesis, bacteria (module M00364, complete in this genome)
1. Dimethylallyl diphosphate + Isopentenyl diphosphate => Geranyl diphosphate. Dimethylallyl diphosphate + Isopentenyl diphosphate <=> Diphosphate + Geranyl diphosphate (R01658, EC 2.5.1.1). Catalysed by farnesyl diphosphate synthase: GUITHDRAFT_166729; geranylgeranyl diphosphate synthase, type III: GUITHDRAFT_147398; geranylgeranyl diphosphate synthase, type II: GUITHDRAFT_157722; geranyl diphosphate synthase: GUITHDRAFT_67534.
2. Geranyl diphosphate + Isopentenyl diphosphate => trans,trans-Farnesyl diphosphate. Geranyl diphosphate + Isopentenyl diphosphate <=> Diphosphate + trans,trans-Farnesyl diphosphate (R02003, EC 2.5.1.10). Catalysed by farnesyl diphosphate synthase: GUITHDRAFT_166729; geranylgeranyl diphosphate synthase, type III: GUITHDRAFT_147398; geranylgeranyl diphosphate synthase, type II: GUITHDRAFT_157722.
3. trans,trans-Farnesyl diphosphate + Isopentenyl diphosphate => Geranylgeranyl diphosphate. trans,trans-Farnesyl diphosphate + Isopentenyl diphosphate <=> Diphosphate + Geranylgeranyl diphosphate (R02061, EC 2.5.1.29). Catalysed by geranylgeranyl diphosphate synthase, type III: GUITHDRAFT_147398; geranylgeranyl diphosphate synthase, type II: GUITHDRAFT_157722.

C5 isoprenoid biosynthesis, mevalonate pathway (module M00095, partly present)
1. Acetyl-CoA <=> Acetoacetyl-CoA. 2 Acetyl-CoA <=> CoA + Acetoacetyl-CoA (R00238, EC 2.3.1.9). Catalysed by acetyl-CoA C-acetyltransferase: GUITHDRAFT_160324.
2. Acetoacetyl-CoA + Acetyl-CoA => (S)-3-Hydroxy-3-methylglutaryl-CoA. (S)-3-Hydroxy-3-methylglutaryl-CoA + CoA <=> Acetyl-CoA + H2O + Acetoacetyl-CoA (R01978, EC 2.3.3.10). Catalysed by hydroxymethylglutaryl-CoA synthase: GUITHDRAFT_157929.
3. (S)-3-Hydroxy-3-methylglutaryl-CoA => (R)-Mevalonate. Reaction R02082. No gene is listed for this step.
4. (R)-Mevalonate => (R)-5-Phosphomevalonate. ATP + (R)-Mevalonate <=> ADP + (R)-5-Phosphomevalonate (R02245, EC 2.7.1.36). Catalysed by mevalonate kinase: GUITHDRAFT_68163.
5. (R)-5-Phosphomevalonate => (R)-5-Diphosphomevalonate. Reaction R03245. No gene is listed for this step.
6. (R)-5-Diphosphomevalonate => Isopentenyl diphosphate. ATP + (R)-5-Diphosphomevalonate <=> ADP + Orthophosphate + Isopentenyl diphosphate + CO2 (R01121, EC 4.1.1.33). Catalysed by diphosphomevalonate decarboxylase: GUITHDRAFT_158994.
7. Isopentenyl diphosphate <=> Dimethylallyl diphosphate. Reaction R01123 (GUITHDRAFT_155857, GUITHDRAFT_91318), as in step 8 of module M00096.

Further reactions
- 1-Hydroxy-2-methyl-2-butenyl 4-diphosphate => Dimethylallyl diphosphate. Dimethylallyl diphosphate + 2 Oxidized ferredoxin + H2O <=> 1-Hydroxy-2-methyl-2-butenyl 4-diphosphate + 2 Reduced ferredoxin + 2 H+ (R08210, EC 1.17.7.4). Catalysed by 4-hydroxy-3-methylbut-2-en-1-yl diphosphate reductase: GUITHDRAFT_162757.
- trans,trans-Farnesyl diphosphate => ditrans,polycis-Polyprenyl diphosphate. trans,trans-Farnesyl diphosphate + n Isopentenyl diphosphate <=> ditrans,polycis-Polyprenyl diphosphate + n Diphosphate (R05556, EC 2.5.1.87). Catalysed by ditrans,polycis-polyprenyl diphosphate synthase: GUITHDRAFT_76514.
- trans,trans-Farnesyl diphosphate => S-Farnesyl protein. trans,trans-Farnesyl diphosphate + Protein-cysteine <=> S-Farnesyl protein + Diphosphate (R09844, EC 2.5.1.58). Catalysed by protein farnesyltransferase/geranylgeranyltransferase type-1 subunit alpha: GUITHDRAFT_142121.
- S-Farnesyl protein => Protein C-terminal S-farnesyl-L-cysteine. S-Farnesyl protein + H2O <=> Protein C-terminal S-farnesyl-L-cysteine + Peptide (R09845, EC 3.4.24.84). Catalysed by STE24 endopeptidase: GUITHDRAFT_161213; intramembrane prenyl-peptidase: GUITHDRAFT_104593.
- Protein C-terminal S-farnesyl-L-cysteine => Protein C-terminal S-farnesyl-L-cysteine methyl ester. S-Adenosyl-L-methionine + Protein C-terminal S-farnesyl-L-cysteine <=> S-Adenosyl-L-homocysteine + Protein C-terminal S-farnesyl-L-cysteine methyl ester (R04496, EC 2.1.1.100). Catalysed by protein-S-isoprenylcysteine O-methyltransferase: GUITHDRAFT_157934.
- Protein C-terminal S-farnesyl-L-cysteine methyl ester => Protein C-terminal S-farnesyl-L-cysteine. Protein C-terminal S-farnesyl-L-cysteine + Methanol <=> Protein C-terminal S-farnesyl-L-cysteine methyl ester + H2O (R09846, EC 3.1.1.-). Catalysed by prenylcysteine alpha-carboxyl methylesterase: GUITHDRAFT_121062.
- Farnesylcysteine => 2-trans,6-trans-Farnesal. Farnesylcysteine + Oxygen + H2O <=> 2-trans,6-trans-Farnesal + L-Cysteine + Hydrogen peroxide (R09562, EC 1.8.3.5, 1.8.3.6). Catalysed by prenylcysteine oxidase / farnesylcysteine lyase: GUITHDRAFT_162871.
- Geranylgeranyl diphosphate => Phytyl diphosphate. Geranylgeranyl diphosphate + 3 H+ + 3 NADPH <=> Phytyl diphosphate + 3 NADP+ (R02063, EC 1.3.1.83). Catalysed by geranylgeranyl diphosphate/geranylgeranyl-bacteriochlorophyllide a reductase: GUITHDRAFT_91519.

Modules complete in this genome
- C10-C20 isoprenoid biosynthesis, bacteria (M00364)
- C10-C20 isoprenoid biosynthesis, plants (M00366)
- C10-C20 isoprenoid biosynthesis, non-plant eukaryotes (M00367)
- C5 isoprenoid biosynthesis, non-mevalonate pathway (M00096)
